EMBL GEMs Nitrospina gracilis 3 211: Transport, Outer Membrane
Organism: Nitrospina gracilis 3 211
11 reactions and 2 genes.
The model file names no subsystems; reactions are grouped by the subsystem or pathway that their identifiers have in BiGG, VMH, KEGG or MetaCyc, so a group may be only a fragment of its pathway.

1. 3OXOADPt LPAREN ex RPAREN
   3-Oxoadipate [extracellular space] <-> 3-Oxoadipate [periplasm]

2. 4-hydroxybenzaldehyde transport via diffusion (extracellular to periplasm)
   4-Hydroxybenzaldehyde [extracellular space] <-> 4-Hydroxybenzaldehyde [periplasm]
   Genes: WP_005008347.1 or WP_005011408.1

3. 4-Hydroxybenzoate transport (extracellular)
   4-Hydroxybenzoate [extracellular space] <-> 4-Hydroxybenzoate [periplasm]
   Genes: WP_005008347.1 or WP_005011408.1

4. Benzaldehyde transport via diffusion (Extra-organism to periplasm)
   Benzaldehyde [periplasm] <-> Benzaldehyde [extracellular space]
   Genes: WP_005008347.1 or WP_005011408.1

5. Catechol transport via diffusion  extracellular to periplasm
   Catechol [extracellular space] <-> Catechol [periplasm]

6. Guanine transport via diffusion (extracellular to periplasm)
   Guanine [extracellular space] <-> Guanine [periplasm]
   Genes: WP_005008347.1 or WP_005011408.1

7. Bicarbonate transport via diffusion (extracellular to periplasm)
   Bicarbonate [extracellular space] <-> Bicarbonate [periplasm]

8. Isobutyrate transport via diffusion (extracellular to periplasm)
   Isobutyrate [extracellular space] <-> Isobutyrate [periplasm]
   Genes: WP_005008347.1 or WP_005011408.1

9. KDO(2)-lipid IV A transport via vector (periplasm to extracellular)
   KDO(2)-lipid IV(A) [periplasm] -> KDO(2)-lipid IV(A) [extracellular space]

10. Protoheme transport irreversible out via diffusion (periplasm to extracellular)
   Protoheme [periplasm] -> Protoheme [extracellular space]

11. Toluene  outer membrane porin transport
   Toluene [extracellular space] <-> Toluene [periplasm]
   Genes: WP_005008347.1 or WP_005011408.1

Genes: WP_005008347.1, WP_005011408.1